Glycolysis in Yoonia vestfoldensis SMR4r

Genome GCF_002158905.1 (Alphaproteobacteria); 11 of 18 orthologous groups present.

- Glk, Glucokinase (COG0837; EC 2.7.1.2): LOKVESSMR4R_RS06405 (WP_087206812.1, 335 aa)
  D-glucose + ATP = D-glucose 6-phosphate + ADP + H(+)
- Pgi, Glucose-6-phosphate isomerase (COG0166; EC 5.3.1.9): LOKVESSMR4R_RS06360 (WP_087206805.1, 533 aa)
  alpha-D-glucose 6-phosphate = beta-D-fructose 6-phosphate
- RbsK, 6-phosphofructokinase, ribokinase family (COG0524; EC 2.7.1.11): LOKVESSMR4R_RS03040 (WP_087206249.1, 328 aa), LOKVESSMR4R_RS07420 (WP_087207116.1, 296 aa), LOKVESSMR4R_RS09335 (WP_087207800.1, 302 aa), LOKVESSMR4R_RS10805 (WP_087208292.1, 301 aa), LOKVESSMR4R_RS13415 (WP_087209257.1, 330 aa), LOKVESSMR4R_RS17705 (WP_087211480.1, 288 aa)
  beta-D-fructose 6-phosphate + ATP = beta-D-fructose 1,6-bisphosphate + ADP + H(+)
- Fba, Fructose bisphosphate aldolase, class II (COG0191; EC 4.1.2.13): LOKVESSMR4R_RS03050 (WP_087206251.1, 279 aa)
  beta-D-fructose 1,6-bisphosphate = D-glyceraldehyde 3-phosphate + dihydroxyacetone phosphate
- FbaB, Fructose bisphosphate aldolase, class IA (COG1830; EC 4.1.2.13): LOKVESSMR4R_RS08390 (WP_087207446.1, 309 aa)
  beta-D-fructose 1,6-bisphosphate = D-glyceraldehyde 3-phosphate + dihydroxyacetone phosphate
- TpiA, Triosephosphate isomerase (COG0149; EC 5.3.1.1): LOKVESSMR4R_RS05795 (WP_087206707.1, 242 aa)
  D-glyceraldehyde 3-phosphate = dihydroxyacetone phosphate
- GapA, Glyceraldehyde-3-phosphate dehydrogenase (COG0057; EC 1.2.1.12): LOKVESSMR4R_RS06040 (WP_087206748.1, 333 aa), LOKVESSMR4R_RS06045 (WP_087206749.1, 333 aa), LOKVESSMR4R_RS09780 (WP_087212975.1, 332 aa), LOKVESSMR4R_RS14800 (WP_087209952.1, 323 aa)
  D-glyceraldehyde 3-phosphate + phosphate + NAD(+) = (2R)-3-phospho-glyceroyl phosphate + NADH + H(+)
- Pgk, 3-phosphoglycerate kinase (COG0126; EC 2.7.2.3): LOKVESSMR4R_RS08385 (WP_087212877.1, 391 aa)
  (2R)-3-phosphoglycerate + ATP = (2R)-3-phospho-glyceroyl phosphate + ADP
- GpmI, Phosphoglycerate mutase, BPG-independent (COG0696; EC 5.4.2.12): LOKVESSMR4R_RS14470 (WP_087213318.1, 504 aa)
  (2R)-2-phosphoglycerate = (2R)-3-phosphoglycerate
- Eno, Enolase (COG0148; EC 4.2.1.11): LOKVESSMR4R_RS06255 (WP_087206785.1, 424 aa)
  (2R)-2-phosphoglycerate = phosphoenolpyruvate + H2O
- PykF, Pyruvate kinase (COG0469; EC 2.7.1.40): LOKVESSMR4R_RS01430 (WP_087205980.1, 481 aa)
  pyruvate + ATP = phosphoenolpyruvate + ADP + H(+)
Not found in this genome: Hxk (COG5026), OxdD (COG2140), PfkA (COG0205), Pfk2 (COG4809), Fba1 (COG3588), GpmA (COG0588), ApgM (COG3635)
